phaeogem Chordaria linearis: (5Z)-dodecenoate biosynthesis I
Organism: Chordaria linearis
5 reactions and 6 genes.

reaction | equation | compartment | EC | gene rule | PMID
RXN-9655: (3R)-3-hydroxydecanoyl-[acyl-carrier protein] hydro-lyase | a (3R)-3-hydroxydecanoyl-[acp] → a (2E)-dec-2-enoyl-[acp] + H2O | cytosol | - | C_linearis_contig114_1592_1 | -
RXN0-2141 | a (3Z)-dec-3-enoyl-[acp] + a malonyl-[acp] + H+ → a (5Z)-3-oxododec-5-enoyl-[acp] + a soluble [acyl-carrier protein] + CO2 | cytosol | - | C_linearis_contig25_6485_1 | -
RXN0-2142 | a (5Z)-3-oxododec-5-enoyl-[acp] + NADPH + H+ → a (3R,5Z)-3-hydroxydodec-5-enoyl-[acp] + NADP+ | cytosol | - | (C_linearis_contig51_11906_1) or (C_linearis_contig75_15067_1) | -
RXN0-2144 | a (3R,5Z)-3-hydroxydodec-5-enoyl-[acp] → H2O + a (2E,5Z)-dodeca-3,5-dienoyl-[acp] | cytosol | - | C_linearis_contig114_1592_1 | -
RXN0-2145 | a (2E,5Z)-dodeca-3,5-dienoyl-[acp] + NADH + H+ → NAD+ + a (5Z)-dodec-5-enoyl-[acp] | cytosol | - | (C_linearis_contig25_6332_1) or (C_linearis_contig1_141_1) | -